Transport, extracellular in Poseidonocella pacifica DSM 29316
Subsystem of EMBL GEMs Poseidonocella pacifica DSM 29316, a genome-scale metabolic model of Poseidonocella pacifica DSM 29316. It holds 20 reactions and 14 genes.
The model file names no subsystems; reactions are grouped by the subsystem or pathway that their identifiers have in BiGG, VMH, KEGG or MetaCyc, so a group may be only a fragment of its pathway.

- Acetoacetate [extracellular space] + H+ [extracellular space] ⇌ Acetoacetate [cytosol] + H+ [cytosol]. Acetoacetate transport via proton symport, no gene assigned.
- Acetaldehyde [extracellular space] ⇌ Acetaldehyde [cytosol]. Acetaldehyde reversible transport, spontaneous (no gene).
- L-Alanine [extracellular space] + H+ [extracellular space] ⇌ L-Alanine [cytosol] + H+ [cytosol]. L alanine reversible transport via proton symport, encoded by WP_092062119.1 or WP_092063256.1.
- L-Alanine [extracellular space] + Sodium [extracellular space] → L-Alanine [cytosol] + Sodium [cytosol]. Alanine-Sodium symporter, encoded by WP_092063256.1.
- Choline [extracellular space] + H+ [extracellular space] ⇌ Choline [cytosol] + H+ [cytosol]. Choline transport via proton symport, encoded by WP_092062834.1.
- CO2 [extracellular space] ⇌ CO2 [cytosol]. CO2 transporter via diffusion, spontaneous (no gene).
- H+ [extracellular space] + D-Lactate [extracellular space] ⇌ H+ [cytosol] + D-Lactate [cytosol]. D lactate transport via proton symport, no gene assigned.
- Glycine [extracellular space] + H+ [extracellular space] ⇌ Glycine [cytosol] + H+ [cytosol]. Glycine reversible transport via proton symport, encoded by WP_092063256.1.
- H2O [extracellular space] ⇌ H2O [cytosol]. H2O transport via diffusion, spontaneous (no gene).
- Hydrogen sulfide [extracellular space] ⇌ Hydrogen sulfide [cytosol]. H2St, spontaneous (no gene).
- H+ [extracellular space] + Potassium [extracellular space] → H+ [cytosol] + Potassium [cytosol]. Potassium reversible transport  via proton symport, encoded by WP_092060108.1 or WP_092066091.1 or WP_092066204.1.
- H+ [extracellular space] + Melibiose [extracellular space] → H+ [cytosol] + Melibiose [cytosol]. Melibiose transport in via symport, no gene assigned.
- Sodium [cytosol] + H+ [extracellular space] → H+ [cytosol] + Sodium [extracellular space]. Sodium proton antiporter  HNA is 11, encoded by WP_092063823.1 or WP_092063826.1 or WP_092063829.1 or WP_092063834.1 or WP_092063836.1.
- Ammonium [extracellular space] ⇌ Ammonium [cytosol]. Ammonia reversible transport, encoded by WP_092065740.1 (can also be spontaneous).
- NMN [extracellular space] → NMN [cytosol]. NMN permease, no gene assigned.
- O2 [extracellular space] ⇌ O2 [cytosol]. O2 transport  diffusion, spontaneous (no gene).
- H+ [extracellular space] + Phosphate [extracellular space] ⇌ H+ [cytosol] + Phosphate [cytosol]. Phosphate reversible transport via symport, encoded by WP_092061212.1.
- Pyridoxine [extracellular space] ⇌ Pyridoxine [cytosol]. Pyridoxine transport via diffusion, no gene assigned.
- 2 Sodium [extracellular space] + Sulfate [extracellular space] → 2 Sodium [cytosol] + Sulfate [cytosol]. SO4t4 2, encoded by WP_092063209.1.
- Spermidine [cytosol] + H+ [extracellular space] → H+ [cytosol] + Spermidine [extracellular space]. Spermidine transport out via proton antiport, no gene assigned.

Genes: WP_092062119.1, WP_092063256.1, WP_092062834.1, WP_092060108.1, WP_092066091.1, WP_092066204.1, WP_092063823.1, WP_092063826.1, WP_092063829.1, WP_092063834.1, WP_092063836.1, WP_092065740.1, WP_092061212.1, WP_092063209.1